Organism: Musa acuminata
Source: MapMan bin assignment (PLAZA 5.0)

MAP-kinase (16):
Ma03_g08120, Ma04_g00390, Ma04_g10070, Ma05_g30680, Ma06_g13600, Ma06_g24350, Ma07_g16680, Ma07_g22660, Ma07_g22740, Ma07_g22910, Ma09_g15820, Ma09_g19900, Ma09_g31560, Ma10_g13610, Ma10_g16770, Ma11_g16600

MapMan bin: Protein modification > phosphorylation > protein dual-specifity phosphatase families
Identifier: 18.4.27
Parent bin: Protein modification > phosphorylation
Child terms with annotated genes: Protein modification > phosphorylation > protein dual-specifity phosphatase families > MAP-kinase phosphatase (16)
